Path2Models BMID000000141771: Linoleic acid metabolism
Organism: Ashbya gossypii (strain ATCC 10895 / CBS 109.51 / FGSC 9923 / NRRL Y-1056)
2 reactions and 2 genes.
The model assigns no subsystems; reactions are grouped by the KEGG pathway of their KEGG reaction, so a group may be only a fragment of its pathway. Arrows are two-way because the pipeline did not curate directions.

- H(+) + NADH(2-) + 13-KODE <-> NAD(+) + 13(S)-HODE in the intracellular. 13-HODE:NAD+ oxidoreductase, encoded by YPR1 [AGOS_AER401W].
- linoleate + 1-acylglycerophosphocholine <-> a 1,2-diacyl-sn-glycero-3-phosphocholine + H2O in the intracellular. Phosphatidylcholine 2-acylhydrolase (EC 3.1.1.4), encoded by TGL4 [AGOS_ADR231C].

Genes: YPR1, TGL4